Folate biosynthesis - Sphingomonas daechungensis
KEGG pathway sdh00790
Organism: Sphingomonas daechungensis (Prokaryotes > Bacteria > Alphaproteobacteria > Sphingomonas)
Projected from a reference pathway through KEGG orthologs, so not all of it need apply to this organism.
Only part of this genome's gene assignments is listed here.
Class: Metabolism > Metabolism of cofactors and vitamins

Tetrahydrofolate biosynthesis, GTP => THF (module M00126, partly present):
(1) GTP => Formamidopyrimidine nucleoside triphosphate. GTP + H2O <=> Formamidopyrimidine nucleoside triphosphate (R00428, EC 3.5.4.16). Catalysed by GTP cyclohydrolase IA: folE (H9L15_01730).
(2) Formamidopyrimidine nucleoside triphosphate => 2,5-Diaminopyrimidine nucleoside triphosphate. Formamidopyrimidine nucleoside triphosphate + H2O <=> 2,5-Diaminopyrimidine nucleoside triphosphate + Formate (R05046, EC 3.5.4.16). Catalysed by GTP cyclohydrolase IA: folE.
(3) 2,5-Diaminopyrimidine nucleoside triphosphate <=> 2,5-Diamino-6-(5'-triphosphoryl-3',4'-trihydroxy-2'-oxopentyl)-amino-4-oxopyrimidine (R05048, EC 3.5.4.16). Catalysed by GTP cyclohydrolase IA: folE.
(4) 2,5-Diamino-6-(5'-triphosphoryl-3',4'-trihydroxy-2'-oxopentyl)-amino-4-oxopyrimidine => 7,8-Dihydroneopterin 3'-triphosphate. 7,8-Dihydroneopterin 3'-triphosphate + H2O <=> 2,5-Diamino-6-(5'-triphosphoryl-3',4'-trihydroxy-2'-oxopentyl)-amino-4-oxopyrimidine (R04639, EC 3.5.4.16). Catalysed by GTP cyclohydrolase IA: folE.
(5) 7,8-Dihydroneopterin 3'-triphosphate => Dihydroneopterin phosphate. Reaction R04638.
(6) Dihydroneopterin phosphate => 7,8-Dihydroneopterin. Reaction R04621.
* Alternative to steps 5-6: 7,8-Dihydroneopterin 3'-triphosphate => 7,8-Dihydroneopterin. 7,8-Dihydroneopterin 3'-triphosphate + 3 H2O <=> 7,8-Dihydroneopterin + 3 Orthophosphate (R04620, EC 3.1.3.1). Catalysed by alkaline phosphatase D: H9L15_02205.
(7) 7,8-Dihydroneopterin => 6-(Hydroxymethyl)-7,8-dihydropterin. 7,8-Dihydroneopterin <=> Glycolaldehyde + 6-(Hydroxymethyl)-7,8-dihydropterin (R03504, EC 4.1.2.25). Catalysed by 7,8-dihydroneopterin aldolase/epimerase/oxygenase: H9L15_00490.
(8) 6-(Hydroxymethyl)-7,8-dihydropterin => 6-Hydroxymethyl-7,8-dihydropterin diphosphate. Reaction R03503.
(9) From the product of step 7: 6-(Hydroxymethyl)-7,8-dihydropterin => Dihydropteroate. 6-(Hydroxymethyl)-7,8-dihydropterin + 4-Aminobenzoate <=> Dihydropteroate + H2O (R03066, EC 2.5.1.15). Catalysed by dihydropteroate synthase: folP (H9L15_00460).
(10) From the product of step 8: 6-Hydroxymethyl-7,8-dihydropterin diphosphate => Dihydropteroate. 6-Hydroxymethyl-7,8-dihydropterin diphosphate + 4-Aminobenzoate <=> Diphosphate + Dihydropteroate (R03067, EC 2.5.1.15). Catalysed by dihydropteroate synthase: folP.
(11) Dihydropteroate => Dihydrofolate. ATP + Dihydropteroate + L-Glutamate <=> ADP + Orthophosphate + Dihydrofolate (R02237, EC 6.3.2.12, 6.3.2.17). Catalysed by dihydrofolate synthase / folylpolyglutamate synthase: H9L15_13550.
(12) Dihydrofolate <=> Tetrahydrofolate. Tetrahydrofolate + NAD+ <=> Dihydrofolate + NADH + H+ (R00936, EC 1.5.1.3). Catalysed by dihydrofolate reductase: H9L15_02405. Alternatively: Tetrahydrofolate + NADP+ <=> Dihydrofolate + NADPH + H+ (R00939, EC 1.5.1.3). Catalysed by dihydrofolate reductase: H9L15_02405.

Further reactions:
* GTP => 2,5-Diamino-6-(5-phospho-D-ribosylamino)pyrimidin-4(3H)-one. GTP + 4 H2O <=> Formate + 2,5-Diamino-6-(5-phospho-D-ribosylamino)pyrimidin-4(3H)-one + 2 Orthophosphate (R00425, EC 3.5.4.25). Catalysed by GTP cyclohydrolase II: ribA (H9L15_06560); 3,4-dihydroxy 2-butanone 4-phosphate synthase / GTP cyclohydrolase II: ribB (H9L15_06030).
* 6-Carboxy-5,6,7,8-tetrahydropterin => 7-Carboxy-7-carbaguanine. 6-Carboxy-5,6,7,8-tetrahydropterin <=> 7-Carboxy-7-carbaguanine + Ammonia (R10002, EC 4.3.99.3). Catalysed by 7-carboxy-7-deazaguanine synthase: queE (H9L15_00140).
* GTP => (8S)-3',8-Cyclo-7,8-dihydroguanosine 5'-triphosphate. GTP + S-Adenosyl-L-methionine + Reduced acceptor <=> (8S)-3',8-Cyclo-7,8-dihydroguanosine 5'-triphosphate + 5'-Deoxyadenosine + L-Methionine + Acceptor (R09394, EC 4.1.99.22). Catalysed by GTP 3',8-cyclase: moaA (H9L15_12735).
* 7,8-Dihydroneopterin => 7,8-Dihydroxanthopterin. 7,8-Dihydroneopterin + Oxygen <=> 7,8-Dihydroxanthopterin + Formate + Glycolaldehyde (R11037, EC 1.13.11.81). Catalysed by 7,8-dihydroneopterin aldolase/epimerase/oxygenase: H9L15_00490.
* 7,8-Dihydroneopterin <=> 7,8-Dihydromonapterin (R11073, EC 5.1.99.8). Catalysed by 7,8-dihydroneopterin aldolase/epimerase/oxygenase: H9L15_00490.
* Dihydrofolate <=> Folate. Dihydrofolate + NAD+ <=> Folate + NADH + H+ (R02235, EC 1.5.1.3). Catalysed by dihydrofolate reductase: H9L15_02405.
* Folate => Tetrahydrofolate. Tetrahydrofolate + 2 NAD+ <=> Folate + 2 NADH + 2 H+ (R00937, EC 1.5.1.3). Catalysed by dihydrofolate reductase: H9L15_02405.
* Tetrahydrofolate <=> THF-L-glutamate. ATP + Tetrahydrofolate + L-Glutamate <=> ADP + Orthophosphate + THF-L-glutamate (R00942, EC 6.3.2.17). Catalysed by dihydrofolate synthase / folylpolyglutamate synthase: H9L15_13550.
* Folate => Tetrahydrofolate. Tetrahydrofolate + 2 NADP+ <=> Folate + 2 NADPH + 2 H+ (R00940, EC 1.5.1.3). Catalysed by dihydrofolate reductase: H9L15_02405.
* Dihydrofolate <=> Folate. Dihydrofolate + NADP+ <=> Folate + NADPH + H+ (R02236, EC 1.5.1.3). Catalysed by dihydrofolate reductase: H9L15_02405.
* Tetrahydrobiopterin => 4a-Hydroxytetrahydrobiopterin. L-Phenylalanine + Tetrahydrobiopterin + Oxygen <=> L-Tyrosine + 4a-Hydroxytetrahydrobiopterin (R07211, EC 1.14.16.1). Catalysed by phenylalanine-4-hydroxylase: H9L15_05450.
* 4a-Hydroxytetrahydrobiopterin => Dihydrobiopterin. 4a-Hydroxytetrahydrobiopterin <=> Dihydrobiopterin + H2O (R04734, EC 4.2.1.96). Catalysed by 4a-hydroxytetrahydrobiopterin dehydratase: H9L15_05430.
* 7,8-Dihydrobiopterin => Tetrahydrobiopterin. Tetrahydrobiopterin + NADP+ <=> 7,8-Dihydrobiopterin + NADPH + H+ (R11765, EC 1.5.1.3). Catalysed by dihydrofolate reductase: H9L15_02405.
* Molybdoenzyme molybdenum cofactor => Guanylyl molybdenum cofactor. Molybdoenzyme molybdenum cofactor + GTP <=> Guanylyl molybdenum cofactor + Diphosphate (R11581, EC 2.7.7.77). Catalysed by molybdenum cofactor guanylyltransferase: H9L15_12665.
* THF-polyglutamate <=> THF-polyglutamate. ATP + THF-polyglutamate(n) + L-Glutamate <=> ADP + Orthophosphate + THF-polyglutamate(n+1) (R04241, EC 6.3.2.17). Catalysed by dihydrofolate synthase / folylpolyglutamate synthase: H9L15_13550.
